Organism: Azotobacter vinelandii DJ. Proteins placed by automatic annotation (unreviewed entries).

Member: 2-hydroxy-6-oxonona-2,4-dienedioate hydrolase (EC 3.7.1.14). Genes: mphC (Avin_15080, C1DRI5)
  (2Z,4E,7E)-2-hydroxy-6-oxonona-2,4,7-trienedioate + H2O = (2Z)-2-hydroxypenta-2,4-dienoate + fumarate + H(+) [RHEA:34191]
  (2Z,4E)-2-hydroxy-6-oxonona-2,4-dienedioate + H2O = (2Z)-2-hydroxypenta-2,4-dienoate + succinate + H(+) [RHEA:34187]

Pathway: 3-phenylpropanoate degradation (aromatic compound metabolism) in Azotobacter vinelandii DJ.
